A KEGG organism pathway
Organism: Nitrosopumilus adriaticus (Prokaryotes > Archaea > Nitrososphaerota > Nitrosopumilus)
Genes are placed on KEGG's reference pathway by orthology. The organism may not use every step.

[Interactions and regulation (reference wiring, genes placed by orthology)]
* iscS activates NADRNF5_0182 [TST] group (NADRNF5_0182 [TST], NADRNF5_1472 [TST], NADRNF5_1733 [TST], NADRNF5_1736 [TST]).
* iscS activates NADRNF5_1486 [tusA].
* iscS activates NADRNF5_0343 [moeB].

[Genes]
* iscS (NADRNF5_1911): Cysteine desulfurase [K04487; EC 2.8.1.7]
* NADRNF5_0182: Sulfurtransferase [K01011; EC 2.8.1.1, 2.8.1.2]
* NADRNF5_1472: Sulfurtransferase [K01011; EC 2.8.1.1, 2.8.1.2]
* NADRNF5_1733: Thiosulfate sulfurtransferase [K01011; EC 2.8.1.1, 2.8.1.2]
* NADRNF5_1736: Sulfurtransferase [K01011; EC 2.8.1.1, 2.8.1.2]
* NADRNF5_1486: hypothetical protein [K04085; EC 2.8.1.-]
* thiI (NADRNF5_0146): Thiamine biosynthesis protein [K00566; EC 2.8.1.13]
* NADRNF5_0343: Bacteriocin biosynthesis cyclodehydratase, SagC family [K21029; EC 2.7.7.80]

Name of this pathway: Sulfur relay system - Nitrosopumilus adriaticus
KEGG pathway nin04122
Class: Genetic Information Processing > Folding, sorting and degradation
